L-tryptophan degradation via kynurenine pathway in Pan troglodytes

Class: Amino-acid degradation. Proteins placed by automatic annotation (unreviewed entries).

Sub-pathway: L-kynurenine from L-tryptophan
Step 1 of 2: tryptophan 2,3-dioxygenase (EC 1.13.11.11). Genes: TDO2 (H2QQC2)
  L-tryptophan + O2 = N-formyl-L-kynurenine [RHEA:24536]
Step 2 of 2: arylformamidase (EC 3.5.1.9). Genes: AFMID (H2QDZ4)
  N-formyl-L-kynurenine + H2O = L-kynurenine + formate + H(+) [RHEA:13009]
